Pathway: Arginine and proline metabolism - Tetraodon nigroviridis (spotted green pufferfish)
KEGG pathway tng00330
Organism: Tetraodon nigroviridis (spotted green pufferfish) (Eukaryotes > Animals > Fishes > other Teleostei)
Projected from a reference pathway through KEGG orthologs, so not all of it need apply to this organism.
Only part of this genome's gene assignments is listed here.
Class: Metabolism > Amino acid metabolism

Proline metabolism (module M00972, complete in this genome)
1. L-Ornithine <=> L-Glutamate 5-semialdehyde. L-Ornithine + 2-Oxoglutarate <=> L-Glutamate 5-semialdehyde + L-Glutamate (R00667, EC 2.6.1.13). Catalysed by ornithine--oxo-acid transaminase: GSTEN00035924G001.
2. L-Glutamate 5-semialdehyde <=> (S)-1-Pyrroline-5-carboxylate. L-Glutamate 5-semialdehyde <=> (S)-1-Pyrroline-5-carboxylate + H2O (R03314). Non-enzymatic.
3. (S)-1-Pyrroline-5-carboxylate <=> L-Proline. L-Proline + NAD+ <=> (S)-1-Pyrroline-5-carboxylate + NADH + H+ (R01248, EC 1.5.1.2). Catalysed by pyrroline-5-carboxylate reductase: GSTEN00015680G001, GSTEN00018566G001, GSTEN00026250G001, GSTEN00036716G001. Alternatively: L-Proline + NADP+ <=> (S)-1-Pyrroline-5-carboxylate + NADPH + H+ (R01251, EC 1.5.1.2). Catalysed by pyrroline-5-carboxylate reductase: GSTEN00015680G001, GSTEN00018566G001, GSTEN00026250G001, GSTEN00036716G001.
4. L-Proline => (S)-1-Pyrroline-5-carboxylate. L-Proline + Quinone <=> (S)-1-Pyrroline-5-carboxylate + Hydroquinone (R01253, EC 1.5.5.2). Catalysed by proline dehydrogenase: GSTEN00017251G001.

Creatine pathway (module M00047, complete in this genome)
1. L-Arginine <=> Guanidinoacetate. L-Arginine + Glycine <=> L-Ornithine + Guanidinoacetate (R00565, EC 2.1.4.1). Catalysed by glycine amidinotransferase: GSTEN00018017G001.
2. Guanidinoacetate => Creatine. S-Adenosyl-L-methionine + Guanidinoacetate <=> S-Adenosyl-L-homocysteine + Creatine (R01883, EC 2.1.1.2). Catalysed by guanidinoacetate N-methyltransferase: GSTEN00019326G001.
3. Creatine => Phosphocreatine. ATP + Creatine <=> ADP + Phosphocreatine (R01881, EC 2.7.3.2). Catalysed by creatine kinase: GSTEN00008416G001, GSTEN00019676G001, GSTEN00025308G001, GSTEN00028607G001; creatine kinase M-type: GSTEN00012956G001, GSTEN00035144G001.
4. Phosphocreatine => Creatinine. Phosphocreatine <=> Creatinine + Orthophosphate (R07420). Non-enzymatic.

Proline biosynthesis, glutamate => proline (module M00015, complete in this genome)
1. L-Glutamate => L-Glutamyl 5-phosphate. ATP + L-Glutamate <=> ADP + L-Glutamyl 5-phosphate (R00239, EC 2.7.2.11). Catalysed by delta-1-pyrroline-5-carboxylate synthetase: GSTEN00006945G001, GSTEN00025100G001.
2. L-Glutamyl 5-phosphate => L-Glutamate 5-semialdehyde. L-Glutamate 5-semialdehyde + Orthophosphate + NADP+ <=> L-Glutamyl 5-phosphate + NADPH + H+ (R03313, EC 1.2.1.41). Catalysed by delta-1-pyrroline-5-carboxylate synthetase: GSTEN00006945G001, GSTEN00025100G001.
3. L-Glutamate 5-semialdehyde <=> (S)-1-Pyrroline-5-carboxylate. L-Glutamate 5-semialdehyde <=> (S)-1-Pyrroline-5-carboxylate + H2O (R03314). Non-enzymatic.
4. (S)-1-Pyrroline-5-carboxylate <=> L-Proline. Reaction R01251 (GSTEN00015680G001, GSTEN00018566G001, GSTEN00026250G001, GSTEN00036716G001), as in step 3 of module M00972.

Polyamine biosynthesis, arginine => ornithine => putrescine (module M00134, complete in this genome)
1. L-Arginine => L-Ornithine. L-Arginine + H2O <=> L-Ornithine + Urea (R00551, EC 3.5.3.1). Catalysed by arginase: GSTEN00005483G001, GSTEN00034560G001.
2. L-Ornithine => Putrescine. L-Ornithine <=> Putrescine + CO2 (R00670, EC 4.1.1.17). Catalysed by ornithine decarboxylase: GSTEN00001174G001, GSTEN00026160G001.

GABA biosynthesis, eukaryotes, putrescine => GABA (module M00135, complete in this genome)
1. Putrescine => N-Acetylputrescine. Reaction R01156.
2. N-Acetylputrescine => N4-Acetylaminobutanal. N-Acetylputrescine + H2O + Oxygen <=> N4-Acetylaminobutanal + Ammonia + Hydrogen peroxide (R04025, EC 1.4.3.4). Catalysed by monoamine oxidase: GSTEN00021795G001.
3. N4-Acetylaminobutanal => 4-Acetamidobutanoate. N4-Acetylaminobutanal + NAD+ + H2O <=> 4-Acetamidobutanoate + NADH + H+ (R05050, EC 1.2.1.3). Catalysed by aldehyde dehydrogenase (NAD+): GSTEN00009913G001, GSTEN00012302G001, GSTEN00021045G001, GSTEN00026862G001, GSTEN00026863G001, GSTEN00029952G001; aldehyde dehydrogenase family 9 member A1: GSTEN00001095G001, GSTEN00012851G001, GSTEN00013360G001.
4. 4-Acetamidobutanoate => 4-Aminobutanoate. Reaction R01987.

Polyamine biosynthesis, arginine => agmatine => putrescine => spermidine (module M00133, partly present)
1. L-Arginine => Agmatine. Reaction R00566.
2. Agmatine => Putrescine. Reaction R01157.
3. New starting compound: S-Adenosyl-L-methionine => S-Adenosylmethioninamine. S-Adenosyl-L-methionine + H+ <=> S-Adenosylmethioninamine + CO2 (R00178, EC 4.1.1.50). Catalysed by S-adenosylmethionine decarboxylase: GSTEN00003859G001, GSTEN00003860G001.
4. S-Adenosylmethioninamine + Putrescine => Spermidine. S-Adenosylmethioninamine + Putrescine <=> 5'-Methylthioadenosine + Spermidine (R01920, EC 2.5.1.16). Catalysed by spermidine synthase: GSTEN00028264G001.

Further reactions
  L-Glutamate 5-semialdehyde => L-Glutamate. L-Glutamate 5-semialdehyde + NADP+ + H2O <=> L-Glutamate + NADPH + H+ (R13148, EC 1.2.1.88). Catalysed by 1-pyrroline-5-carboxylate dehydrogenase: GSTEN00005036G001.
  L-Arginine => N(omega)-Hydroxyarginine. L-Arginine + Oxygen + NADPH + H+ <=> N(omega)-Hydroxyarginine + NADP+ + H2O (R00558, EC 1.14.13.39). Catalysed by nitric-oxide synthase, brain: GSTEN00029052G001.
  N(omega)-Hydroxyarginine => Nitric oxide. NADPH + 2 N(omega)-Hydroxyarginine + 2 Oxygen + H+ <=> NADP+ + 2 Nitric oxide + 2 L-Citrulline + 2 H2O (R00111, EC 1.14.13.39). Catalysed by nitric-oxide synthase, brain: GSTEN00029052G001.
  4-Guanidinobutanoate <=> 4-Aminobutanoate. 4-Guanidinobutanoate + H2O <=> 4-Aminobutanoate + Urea (R01990, EC 3.5.3.7). Catalysed by taurocyamine/4-guanidinobutanoate/3-guanidinopropanoate hydrolase: GSTEN00008256G001, GSTEN00023371G001.
  4-Aminobutanoate => 4-Guanidinobutanoate. L-Arginine + 4-Aminobutanoate <=> L-Ornithine + 4-Guanidinobutanoate (R01989, EC 2.1.4.1). Catalysed by glycine amidinotransferase: GSTEN00018017G001.
  4-Aminobutanoate => Homocarnosine. Homocarnosine + H2O <=> 4-Aminobutanoate + L-Histidine (R01992, EC 3.4.13.18). Catalysed by cytosolic nonspecific dipeptidase: GSTEN00032549G001.
  Putrescine => 4-Aminobutyraldehyde. Putrescine + Oxygen + H2O <=> 4-Aminobutyraldehyde + Ammonia + Hydrogen peroxide (R01151, EC 1.4.3.22). Catalysed by diamine oxidase: GSTEN00016700G001.
  4-Aminobutyraldehyde => 4-Aminobutanoate. 4-Aminobutyraldehyde + NADP+ + H2O <=> 4-Aminobutanoate + NADPH + H+ (R01986, EC 1.2.1.3). Catalysed by aldehyde dehydrogenase (NAD+): GSTEN00009913G001, GSTEN00012302G001, GSTEN00021045G001, GSTEN00026862G001, GSTEN00026863G001, GSTEN00029952G001; aldehyde dehydrogenase family 9 member A1: GSTEN00001095G001, GSTEN00012851G001, GSTEN00013360G001.
  4-Aminobutyraldehyde => 4-Aminobutanoate. 4-Aminobutyraldehyde + NAD+ + H2O <=> 4-Aminobutanoate + NADH + H+ (R02549, EC 1.2.1.3). Catalysed by aldehyde dehydrogenase (NAD+): GSTEN00009913G001, GSTEN00012302G001, GSTEN00021045G001, GSTEN00026862G001, GSTEN00026863G001, GSTEN00029952G001; aldehyde dehydrogenase family 9 member A1: GSTEN00001095G001, GSTEN00012851G001, GSTEN00013360G001.
  Putrescine => N-Acetylputrescine. Acetyl-CoA + Putrescine <=> CoA + N-Acetylputrescine (R01154, EC 2.3.1.57). Catalysed by diamine N-acetyltransferase: GSTEN00001111G001, GSTEN00007921G001, GSTEN00024351G001.
  S-Adenosylmethioninamine + Spermidine => Spermine. S-Adenosylmethioninamine + Spermidine <=> 5'-Methylthioadenosine + Spermine (R02869, EC 2.5.1.22). Catalysed by spermine synthase: GSTEN00019017G001.
  Spermine => Spermidine. Spermine + Oxygen + H2O <=> Spermidine + 3-Aminopropanal + Hydrogen peroxide (R09076, EC 1.5.3.16). Catalysed by spermine oxidase: GSTEN00033491G001.
  L-Glutamate 5-semialdehyde => L-Glutamate. L-Glutamate 5-semialdehyde + NAD+ + H2O <=> L-Glutamate + NADH + H+ (R00245, EC 1.2.1.88). Catalysed by 1-pyrroline-5-carboxylate dehydrogenase: GSTEN00005036G001.
  (S)-1-Pyrroline-5-carboxylate => L-Glutamate. (S)-1-Pyrroline-5-carboxylate + NAD+ + 2 H2O <=> L-Glutamate + NADH + H+ (R00707, EC 1.2.1.88). Catalysed by 1-pyrroline-5-carboxylate dehydrogenase: GSTEN00005036G001.
  L-Proline => Hydroxyproline. L-Proline + 2-Oxoglutarate + Oxygen <=> Hydroxyproline + Succinate + CO2 (R01252, EC 1.14.11.2). Catalysed by prolyl 4-hydroxylase: GSTEN00005471G001, GSTEN00012146G001, GSTEN00026655G001, GSTEN00030130G001, GSTEN00031571G001, GSTEN00038832G001.
  Hydroxyproline => L-1-Pyrroline-3-hydroxy-5-carboxylate. Hydroxyproline + Quinone <=> L-1-Pyrroline-3-hydroxy-5-carboxylate + Hydroquinone (R03295, EC 1.5.5.3). Catalysed by hydroxyproline dehydrogenase: GSTEN00028317G001.
  L-1-Pyrroline-3-hydroxy-5-carboxylate => Hydroxyproline. Hydroxyproline + NAD+ <=> L-1-Pyrroline-3-hydroxy-5-carboxylate + NADH + H+ (R03291, EC 1.5.1.2). Catalysed by pyrroline-5-carboxylate reductase: GSTEN00015680G001, GSTEN00018566G001, GSTEN00026250G001, GSTEN00036716G001.
  L-1-Pyrroline-3-hydroxy-5-carboxylate => Hydroxyproline. Hydroxyproline + NADP+ <=> L-1-Pyrroline-3-hydroxy-5-carboxylate + NADPH + H+ (R03293, EC 1.5.1.2). Catalysed by pyrroline-5-carboxylate reductase: GSTEN00015680G001, GSTEN00018566G001, GSTEN00026250G001, GSTEN00036716G001.
  L-4-Hydroxyglutamate semialdehyde => L-erythro-4-Hydroxyglutamate. L-erythro-4-Hydroxyglutamate + NADH + H+ <=> L-4-Hydroxyglutamate semialdehyde + NAD+ + H2O (R05051, EC 1.2.1.88). Catalysed by 1-pyrroline-5-carboxylate dehydrogenase: GSTEN00005036G001.
  L-erythro-4-Hydroxyglutamate => (4R)-4-Hydroxy-2-oxoglutarate. L-erythro-4-Hydroxyglutamate + 2-Oxoglutarate <=> (4R)-4-Hydroxy-2-oxoglutarate + L-Glutamate (R05052, EC 2.6.1.1). Catalysed by aspartate aminotransferase, cytoplasmic: GSTEN00003870G001, GSTEN00010691G001; aspartate aminotransferase, mitochondrial: GSTEN00017680G001.
  (4R)-4-Hydroxy-2-oxoglutarate => Glyoxylate + Pyruvate. (4R)-4-Hydroxy-2-oxoglutarate <=> Pyruvate + Glyoxylate (R00471, EC 4.1.3.16). Catalysed by 4-hydroxy-2-oxoglutarate aldolase: GSTEN00009068G001.
  L-1-Pyrroline-3-hydroxy-5-carboxylate => L-erythro-4-Hydroxyglutamate. L-1-Pyrroline-3-hydroxy-5-carboxylate + NAD+ + 2 H2O <=> L-erythro-4-Hydroxyglutamate + NADH + H+ (R04444, EC 1.2.1.88). Catalysed by 1-pyrroline-5-carboxylate dehydrogenase: GSTEN00005036G001.
  L-1-Pyrroline-3-hydroxy-5-carboxylate => L-erythro-4-Hydroxyglutamate. L-1-Pyrroline-3-hydroxy-5-carboxylate + NADP+ + 2 H2O <=> L-erythro-4-Hydroxyglutamate + NADPH + H+ (R04445, EC 1.2.1.88). Catalysed by 1-pyrroline-5-carboxylate dehydrogenase: GSTEN00005036G001.
  D-Proline => 1-Pyrroline-2-carboxylate. D-Proline + Oxygen <=> 1-Pyrroline-2-carboxylate + Hydrogen peroxide (R02894, EC 1.4.3.3). Catalysed by D-amino-acid oxidase: GSTEN00029509G001.
  Peptide => L-Proline. Peptide + H2O <=> L-Proline + Peptide (R00135, EC 3.4.11.5). Catalysed by cytosol aminopeptidase: GSTEN00007227G001.
  trans-3-Hydroxy-L-proline => 1-Pyrroline-2-carboxylate. trans-3-Hydroxy-L-proline <=> 1-Pyrroline-2-carboxylate + H2O (R04374, EC 4.2.1.77). Catalysed by trans-L-3-hydroxyproline dehydratase: GSTEN00023082G001.

Modules complete in this genome
  Polyamine biosynthesis, arginine => ornithine => putrescine (M00134)
  GABA biosynthesis, eukaryotes, putrescine => GABA (M00135)
  Creatine pathway (M00047)
  Proline biosynthesis, glutamate => proline (M00015)
  Proline degradation, proline => glutamate (M00970)
  Proline metabolism (M00972)
